Organism: Zoysia japonica ssp. nagirizaki
Source: MapMan bin assignment (PLAZA 5.0)

Genes assigned to this bin (5):
Zjn_sc00086.1.g01100.1.sm.mk, Zjn_sc00018.1.g02210.1.sm.mkhc, Zjn_sc00026.1.g00330.1.sm.mkhc, Zjn_sc00008.1.g09700.1.sm.mkhc, Zjn_sc00043.1.g04750.1.sm.mkhc

MapMan bin: RNA processing > ribonuclease activities > endoribonuclease (RNase Z)
Identifier: 16.6.1
Parent bin: RNA processing > ribonuclease activities
